Glutathione biosynthesis in Aptenodytes patagonicus

Class: Sulfur metabolism. Proteins placed by automatic annotation (unreviewed entries).

Sub-pathway: glutathione from L-cysteine and L-glutamate
Step 1 of 2: glutamate--cysteine ligase (EC 6.3.2.2). Genes: GCLC (FQA23_0004019, A0A8J4PH42)
  L-cysteine + L-glutamate + ATP = gamma-L-glutamyl-L-cysteine + ADP + phosphate + H(+) [RHEA:13285]
Step 2 of 2: glutathione synthase (EC 6.3.2.3). Genes: Gss (FQA23_0010469, A0A8J4LGX9)
  gamma-L-glutamyl-L-cysteine + glycine + ATP = glutathione + ADP + phosphate + H(+) [RHEA:13557]
  gamma-L-glutamyl-(2S)-2-aminobutanoate + glycine + ATP = ophthalmate + ADP + phosphate + H(+) [RHEA:72075]

Not placed at a step:
Other members. Genes: GCLM (FQA23_0007600, A0A8J4P5Z6)
